Organism: Mesorhizobium wenxiniae. Proteins placed by automatic annotation (unreviewed entries).

Sub-pathway: L-glutamate 5-semialdehyde from L-glutamate
Step 1 of 2: glutamate 5-kinase (EC 2.7.2.11). Genes: proB (CIT31_07360, A0A271KKY4)
  L-glutamate + ATP = L-glutamyl 5-phosphate + ADP [RHEA:14877]
Step 2 of 2: glutamate-5-semialdehyde dehydrogenase (EC 1.2.1.41). Genes: proA (CIT31_07355, A0A271KL21)
  L-glutamate 5-semialdehyde + phosphate + NADP(+) = L-glutamyl 5-phosphate + NADPH + H(+) [RHEA:19541]

Sub-pathway: L-proline from L-glutamate 5-semialdehyde
Step 1 of 1: pyrroline-5-carboxylate reductase (EC 1.5.1.2). Genes: proC (CIT31_14210, A0A271KJM4)
  L-proline + NAD(+) = (S)-1-pyrroline-5-carboxylate + NADH + 2 H(+) [RHEA:14105]
  L-proline + NADP(+) = (S)-1-pyrroline-5-carboxylate + NADPH + 2 H(+) [RHEA:14109]

Pathway: L-proline biosynthesis (amino-acid biosynthesis) in Mesorhizobium wenxiniae.
